EMBL GEMs Gracilibacillus halophilus YIM C55 5: Transport, extracellular
Organism: Gracilibacillus halophilus YIM C55 5
33 reactions and 20 genes.
The model file names no subsystems; reactions are grouped by the subsystem or pathway that their identifiers have in BiGG, VMH, KEGG or MetaCyc, so a group may be only a fragment of its pathway.

1. Acetaldehyde reversible transport
   Acetaldehyde [extracellular space] ⇌ Acetaldehyde [cytosol]
   Genes: none (spontaneous)

2. Benzoate transport (diffusion)
   Benzoate [extracellular space] ⇌ Benzoate [cytosol]
   Genes: none (spontaneous)

3. Lysine/Cadaverine antiporter
   1,5-Diaminopentane [cytosol] + H+ [extracellular space] + L-Lysine [extracellular space] → H+ [cytosol] + L-Lysine [cytosol] + 1,5-Diaminopentane [extracellular space]

4. CO2 transporter via diffusion
   CO2 [extracellular space] ⇌ CO2 [cytosol]
   Genes: none (spontaneous)

5. Cytidine transport in via sodium symport
   Cytidine [extracellular space] + Sodium [extracellular space] → Cytidine [cytosol] + Sodium [cytosol]
   Genes: WP_003472024.1

6. Deoxyadenosine transport in via proton symport
   Deoxyadenosine [extracellular space] + H+ [extracellular space] → Deoxyadenosine [cytosol] + H+ [cytosol]
   Genes: WP_003472024.1

7. Deoxycytidine transport in via proton symport
   Deoxycytidine [extracellular space] + H+ [extracellular space] → Deoxycytidine [cytosol] + H+ [cytosol]
   Genes: WP_003472024.1

8. Deoxyribose transport via ABC system
   ATP [cytosol] + H2O [cytosol] + Deoxyribose [extracellular space] → ADP [cytosol] + H+ [cytosol] + Phosphate [cytosol] + Deoxyribose [cytosol]

9. Deoxyuridine transport in via proton symport
   Deoxyuridine [extracellular space] + H+ [extracellular space] → Deoxyuridine [cytosol] + H+ [cytosol]
   Genes: WP_003472024.1

10. Ethanolamine transport via diffusion  extracellular
   Ethanolamine [extracellular space] ⇌ Ethanolamine [cytosol]

11. Glyceraldehyde facilitated diffusion
   D-Glyceraldehyde [extracellular space] ⇌ D-Glyceraldehyde [cytosol]

12. Glycolate transport via proton symport, reversible
   Glycolate [extracellular space] + H+ [extracellular space] ⇌ Glycolate [cytosol] + H+ [cytosol]

13. Glycerol transport via channel
   Glycerol [cytosol] ⇌ Glycerol [extracellular space]
   Genes: WP_003464567.1

14. Guanine reversible transport via proton symport
   Guanine [extracellular space] + H+ [extracellular space] → Guanine [cytosol] + H+ [cytosol]
   Genes: WP_003468735.1 or WP_003472028.1

15. H2O transport via diffusion
   H2O [extracellular space] ⇌ H2O [cytosol]
   Genes: none (spontaneous)

16. H2St
   Hydrogen sulfide [extracellular space] ⇌ Hydrogen sulfide [cytosol]
   Genes: none (spontaneous)

17. Hypoxanthine reversible transport via proton symport
   H+ [extracellular space] + Hypoxanthine [extracellular space] → H+ [cytosol] + Hypoxanthine [cytosol]
   Genes: WP_003468735.1 or WP_003472028.1

18. Potassium reversible transport  via proton symport
   H+ [extracellular space] + Potassium [extracellular space] → H+ [cytosol] + Potassium [cytosol]
   Genes: WP_003467242.1 or (WP_003467242.1 and WP_003468725.1)

19. Methanol diffusion
   Methanol [extracellular space] ⇌ Methanol [cytosol]

20. Sodium proton antiporter  HNA is 11
   Sodium [cytosol] + H+ [extracellular space] → H+ [cytosol] + Sodium [extracellular space]
   Genes: WP_003465174.1 or WP_003466715.1 or WP_003466717.1 or WP_003466720.1 or WP_003466722.1 or WP_003466723.1 or WP_003467750.1 or WP_003474679.1 or WP_040513057.1

21. Sodium proton antiporter (H:NA is 1.5)
   2 Sodium [cytosol] + 3 H+ [extracellular space] → 3 H+ [cytosol] + 2 Sodium [extracellular space]
   Genes: WP_003464012.1

22. Ammonia reversible transport
   Ammonium [extracellular space] ⇌ Ammonium [cytosol]
   Genes: WP_003471141.1 (can also be spontaneous)

23. NO transport (diffusion)
   Nitric oxide [extracellular space] ⇌ Nitric oxide [cytosol]

24. O2 transport  diffusion
   O2 [extracellular space] ⇌ O2 [cytosol]
   Genes: none (spontaneous)

25. Pantothenate sodium symporter
   Sodium [extracellular space] + (R)-Pantothenate [extracellular space] ⇌ Sodium [cytosol] + (R)-Pantothenate [cytosol]
   Genes: WP_003473151.1

26. L proline reversible transport via proton symport
   H+ [extracellular space] + L-Proline [extracellular space] ⇌ H+ [cytosol] + L-Proline [cytosol]
   Genes: WP_040513643.1

27. Putrescine transport in via proton symport, reversible
   H+ [extracellular space] + Putrescine [extracellular space] → H+ [cytosol] + Putrescine [cytosol]

28. Spermidine transport out via proton antiport
   Spermidine [cytosol] + H+ [extracellular space] → H+ [cytosol] + Spermidine [extracellular space]
   Genes: WP_003463390.1

29. Thymidine transport in via sodium symport
   Sodium [extracellular space] + Thymidine [extracellular space] → Sodium [cytosol] + Thymidine [cytosol]
   Genes: WP_003472024.1

30. Thiamine transport in via proton symport
   H+ [extracellular space] + Thiamin [extracellular space] → H+ [cytosol] + Thiamin [cytosol]

31. Urea transport via facilitate diffusion
   Urea [extracellular space] ⇌ Urea [cytosol]

32. Uridine transport in via proton symport
   H+ [extracellular space] + Uridine [extracellular space] → H+ [cytosol] + Uridine [cytosol]
   Genes: WP_003472024.1

33. Uridine transport in via sodium symport
   Sodium [extracellular space] + Uridine [extracellular space] → Sodium [cytosol] + Uridine [cytosol]
   Genes: WP_003472024.1

Genes: WP_003472024.1, WP_003464567.1, WP_003468735.1, WP_003472028.1, WP_003467242.1, WP_003468725.1, WP_003465174.1, WP_003466715.1, WP_003466717.1, WP_003466720.1, WP_003466722.1, WP_003466723.1, WP_003467750.1, WP_003474679.1, WP_040513057.1, WP_003464012.1, WP_003471141.1, WP_003473151.1, WP_040513643.1, WP_003463390.1